Dimethylallyl diphosphate biosynthesis in Mycolicibacterium chubuense NBB4

Class: Isoprenoid biosynthesis. Proteins placed by automatic annotation (unreviewed entries).

Sub-pathway: dimethylallyl diphosphate from (2E)-4-hydroxy-3-methylbutenyl diphosphate
Step 1 of 1: 4-hydroxy-3-methylbut-2-enyl diphosphate reductase (EC 1.17.7.4). Genes: ispH (Mycch_4046, I4BNB1)
  isopentenyl diphosphate + 2 oxidized [2Fe-2S]-[ferredoxin] + H2O = (2E)-4-hydroxy-3-methylbut-2-enyl diphosphate + 2 reduced [2Fe-2S]-[ferredoxin] + 2 H(+) [RHEA:24488]
  dimethylallyl diphosphate + 2 oxidized [2Fe-2S]-[ferredoxin] + H2O = (2E)-4-hydroxy-3-methylbut-2-enyl diphosphate + 2 reduced [2Fe-2S]-[ferredoxin] + 2 H(+) [RHEA:24825]

Sub-pathway: dimethylallyl diphosphate from isopentenyl diphosphate
Step 1 of 1: isopentenyl-diphosphate Delta-isomerase (EC 5.3.3.2). Genes: idi (Mycch_1192, I4BFE3)
  isopentenyl diphosphate = dimethylallyl diphosphate [RHEA:23284]
